tgfb3
Organism: Danio rerio

Receptors in cell-cell communication lists:
1. acvr1ba+tgfbr2a: listed by CellChatDB; TGFb signalling; secreted signaling; PMID 27449815
2. acvr1ba+tgfbr2b: listed by CellChatDB; TGFb signalling; secreted signaling; PMID 27449815
3. acvr1bb+tgfbr2a: listed by CellChatDB; TGFb signalling; secreted signaling; PMID 27449815
4. acvr1bb+tgfbr2b: listed by CellChatDB; TGFb signalling; secreted signaling; PMID 27449815
5. acvr1ca+tgfbr2a: listed by CellChatDB; TGFb signalling; secreted signaling; PMID 27449815
6. acvr1ca+tgfbr2b: listed by CellChatDB; TGFb signalling; secreted signaling; PMID 27449815
7. acvr1cb+tgfbr2a: listed by CellChatDB; TGFb signalling; secreted signaling; PMID 27449815
8. acvr1cb+tgfbr2b: listed by CellChatDB; TGFb signalling; secreted signaling; PMID 27449815
9. acvr1l: listed by ConnectomeDB2025; inferred from the human pair; PMID 29376829
10. acvrl1: listed by ConnectomeDB2025; inferred from the human pair; PMID 10187774
11. eng (Endoglin): listed by ConnectomeDB2025; inferred from the human pair; PMID 9872992
12. itga8: listed by ConnectomeDB2025; inferred from the human pair; PMID 12415008
13. itgav: listed by ConnectomeDB2025; inferred from the human pair; PMID 11821050, 25383667
14. itgb1a: listed by ConnectomeDB2025; inferred from the human pair; PMID 12415008
15. itgb6: listed by ConnectomeDB2025; inferred from the human pair; PMID 11821050, 25383667
16. tgfbr1a+tgfbr2a: listed by CellChatDB; TGFb signalling; secreted signaling; KEGG: mmu04350
17. tgfbr1a+tgfbr2b: listed by CellChatDB; TGFb signalling; secreted signaling; KEGG: mmu04350
18. tgfbr1b: listed by ConnectomeDB2025; inferred from the human pair; PMID 11850637
19. tgfbr1b+tgfbr2a: listed by CellChatDB; TGFb signalling; secreted signaling; KEGG: mmu04350
20. tgfbr1b+tgfbr2b: listed by CellChatDB; TGFb signalling; secreted signaling; KEGG: mmu04350
21. tgfbr2b: listed by ConnectomeDB2025; inferred from the human pair; PMID 11850637, 12729750
22. tgfbr3: listed by ConnectomeDB2025; inferred from the human pair; PMID 19842711